Multi-process regulation > Programmed Cell Death (PCD) system > PCD suppressor (BI-1)
Daucus carota, MapMan bin assignment (PLAZA 5.0)

Identifier: 27.2.3
Parent bin: Multi-process regulation > Programmed Cell Death (PCD) system

Genes assigned to this bin (1):
- DCAR_000212
